A KEGG organism pathway
Organism: Zobellella denitrificans (Prokaryotes > Bacteria > other Gammaproteobacteria > Zobellella)
The steps and any description are KEGG's general ones. This genome's genes are matched to them by orthology.

## Reaction sequence 1
Step 1: Pyruvate + Thiamin diphosphate => 2-(alpha-Hydroxyethyl)thiamine diphosphate. Pyruvate + Thiamin diphosphate <=> 2-(alpha-Hydroxyethyl)thiamine diphosphate + CO2 (R00014, EC 1.2.4.1). Catalysed by pyruvate dehydrogenase E1 component subunit alpha: AN401_10010; pyruvate dehydrogenase E1 component subunit beta: AN401_10005; pyruvate dehydrogenase E1 component: aceE (AN401_15930).
Step 2: 2-(alpha-Hydroxyethyl)thiamine diphosphate + Enzyme N6-(lipoyl)lysine <=> [Dihydrolipoyllysine-residue acetyltransferase] S-acetyldihydrolipoyllysine + Thiamin diphosphate (R03270, EC 1.2.4.1). Catalysed by pyruvate dehydrogenase E1 component subunit alpha: AN401_10010; pyruvate dehydrogenase E1 component subunit beta: AN401_10005; pyruvate dehydrogenase E1 component: aceE.
Step 3: [Dihydrolipoyllysine-residue acetyltransferase] S-acetyldihydrolipoyllysine <=> Acetyl-CoA + Enzyme N6-(dihydrolipoyl)lysine. Acetyl-CoA + Enzyme N6-(dihydrolipoyl)lysine <=> CoA + [Dihydrolipoyllysine-residue acetyltransferase] S-acetyldihydrolipoyllysine (R02569, EC 2.3.1.12). Catalysed by pyruvate dehydrogenase E2 component (dihydrolipoyllysine-residue acetyltransferase): AN401_10000, aceF (AN401_15925).
* Alternative to steps 1-3: Pyruvate => Acetyl-CoA. Pyruvate + CoA + NAD+ <=> Acetyl-CoA + CO2 + NADH + H+ (R00209, EC 1.2.1.104). Catalysed by pyruvate dehydrogenase E1 component subunit alpha: AN401_10010; pyruvate dehydrogenase E1 component subunit beta: AN401_10005; pyruvate dehydrogenase E1 component: aceE; dihydrolipoyl dehydrogenase: AN401_15505, AN401_15920; pyruvate dehydrogenase E2 component (dihydrolipoyllysine-residue acetyltransferase): AN401_10000, aceF.
Step 4: Enzyme N6-(dihydrolipoyl)lysine <=> Enzyme N6-(lipoyl)lysine. Enzyme N6-(dihydrolipoyl)lysine + NAD+ <=> Enzyme N6-(lipoyl)lysine + NADH + H+ (R07618, EC 1.8.1.4). Catalysed by dihydrolipoyl dehydrogenase: AN401_15505, AN401_15920.

## Reaction sequence 2
Step 1: Acetyl-CoA <=> Acetyl phosphate. Acetyl-CoA + Orthophosphate <=> CoA + Acetyl phosphate (R00230, EC 2.3.1.8). Catalysed by phosphate acetyltransferase: AN401_03885.
Step 2: Acetyl phosphate <=> Acetate. ATP + Acetate <=> ADP + Acetyl phosphate (R00315, EC 2.7.2.1). Catalysed by acetate kinase: AN401_03890.

## Reaction sequence 3
Step 1: Phosphoenolpyruvate + CO2 => Oxaloacetate. Orthophosphate + Oxaloacetate <=> H2O + Phosphoenolpyruvate + CO2 (R00345, EC 4.1.1.31). Catalysed by phosphoenolpyruvate carboxylase: AN401_17855.
Step 2: Oxaloacetate <=> (S)-Malate. (S)-Malate + NAD+ <=> Oxaloacetate + NADH + H+ (R00342, EC 1.1.1.37). Catalysed by malate dehydrogenase: AN401_15830.

## Further reactions
* (S)-Malate <=> Pyruvate + CO2. (S)-Malate + NADP+ <=> Pyruvate + CO2 + NADPH + H+ (R00216, EC 1.1.1.40). Catalysed by malate dehydrogenase (oxaloacetate-decarboxylating)(NADP+): AN401_00985.
* Pyruvate <=> Phosphoenolpyruvate. ATP + Pyruvate + H2O <=> AMP + Phosphoenolpyruvate + Orthophosphate (R00199, EC 2.7.9.2). Catalysed by pyruvate, water dikinase: AN401_10225.
* Phosphoenolpyruvate => Pyruvate. ATP + Pyruvate <=> ADP + Phosphoenolpyruvate (R00200, EC 2.7.1.40). Catalysed by pyruvate kinase: AN401_10145.
* Acetyl phosphate => Acetate. Acetyl phosphate + H2O <=> Acetate + Orthophosphate (R00317, EC 3.6.1.7). Catalysed by acylphosphatase: AN401_08770.
* Acetyl-CoA + Formate <=> Pyruvate. Acetyl-CoA + Formate <=> CoA + Pyruvate (R00212, EC 2.3.1.54). Catalysed by formate C-acetyltransferase: AN401_04210.
* Acetate <=> Acetyl adenylate. ATP + Acetate <=> Diphosphate + Acetyl adenylate (R00316, EC 6.2.1.1). Catalysed by acetyl-CoA synthetase: AN401_04085, AN401_10015.
* Acetyl adenylate <=> Acetyl-CoA. Acetyl adenylate + CoA <=> AMP + Acetyl-CoA (R00236, EC 6.2.1.1). Catalysed by acetyl-CoA synthetase: AN401_04085, AN401_10015.
* Acetyl-CoA => Acetoacetyl-CoA. 2 Acetyl-CoA <=> CoA + Acetoacetyl-CoA (R00238, EC 2.3.1.9). Catalysed by acetyl-CoA C-acetyltransferase: AN401_11865, AN401_15760.
* Acetyl-CoA => (S)-Malate. (S)-Malate + CoA <=> Acetyl-CoA + H2O + Glyoxylate (R00472, EC 2.3.3.9). Catalysed by malate synthase: AN401_06340.
* (S)-Malate <=> Pyruvate. (S)-Malate + NAD+ <=> Pyruvate + CO2 + NADH + H+ (R00214, EC 1.1.1.38). Catalysed by malate dehydrogenase (oxaloacetate-decarboxylating): AN401_05330.
* Acetyl-CoA => Malonyl-CoA. ATP + Acetyl-CoA + HCO3- <=> ADP + Orthophosphate + Malonyl-CoA (R00742, EC 6.4.1.2). Catalysed by acetyl-CoA carboxylase, biotin carboxylase subunit: AN401_04070; acetyl-CoA carboxylase carboxyl transferase subunit alpha: AN401_12790; acetyl-CoA carboxylase carboxyl transferase subunit beta: AN401_10900; acetyl-CoA carboxylase biotin carboxyl carrier protein: AN401_04075.
* Acetyl-CoA => alpha-Isopropylmalate. alpha-Isopropylmalate + CoA <=> Acetyl-CoA + 3-Methyl-2-oxobutanoic acid + H2O (R01213, EC 2.3.3.13). Catalysed by 2-isopropylmalate synthase: AN401_01625.
* (R)-Lactate => Pyruvate. (R)-Lactate + Acceptor <=> Pyruvate + Reduced acceptor (R00297, EC 1.1.99.6). Catalysed by D-lactate dehydrogenase: AN401_19180.
* (R)-Lactate <=> Pyruvate. (R)-Lactate + NAD+ <=> Pyruvate + NADH + H+ (R00704, EC 1.1.1.28). Catalysed by D-lactate dehydrogenase: AN401_16785.
* Oxaloacetate <=> Phosphoenolpyruvate. ATP + Oxaloacetate <=> ADP + Phosphoenolpyruvate + CO2 (R00341, EC 4.1.1.49). Catalysed by phosphoenolpyruvate carboxykinase (ATP): AN401_17955.
* Phosphoenolpyruvate => Pyruvate. Nucleoside triphosphate + Pyruvate <=> NDP + Phosphoenolpyruvate (R02320, EC 2.7.1.40). Catalysed by pyruvate kinase: AN401_10145.
* Oxaloacetate => Pyruvate. Oxaloacetate + 2 Sodium cation <=> Pyruvate + CO2 + 2 Sodium cation (R12212, EC 7.2.4.2). Catalysed by oxaloacetate decarboxylase (Na+ extruding) subunit alpha: AN401_15600; oxaloacetate decarboxylase (Na+ extruding) subunit gamma: AN401_15605; carboxybiotin decarboxylase: AN401_15595.
* (S)-Malate <=> Fumarate. (S)-Malate <=> Fumarate + H2O (R01082, EC 4.2.1.2). Catalysed by fumarate hydratase, class I: AN401_08785; fumarate hydratase, class II: aspA (AN401_18280).
* Fumarate => Succinate. Quinone + Succinate <=> Hydroquinone + Fumarate (R02164, EC 1.3.5.1). Catalysed by succinate dehydrogenase flavoprotein subunit: AN401_03915; succinate dehydrogenase iron-sulfur subunit: AN401_03910; succinate dehydrogenase subunit C: AN401_03905; succinate dehydrogenase subunit D: AN401_03900.
* Acetaldehyde <=> Acetyl-CoA. Acetaldehyde + CoA + NAD+ <=> Acetyl-CoA + NADH + H+ (R00228, EC 1.2.1.10). Catalysed by acetaldehyde dehydrogenase / alcohol dehydrogenase: AN401_05335; acetaldehyde dehydrogenase: AN401_03020; acetaldehyde/propanal dehydrogenase: AN401_14620.
* Acetaldehyde <=> Acetate. Acetaldehyde + NAD+ + H2O <=> Acetate + NADH + H+ (R00710, EC 1.2.1.3). Catalysed by aldehyde dehydrogenase (NAD+): AN401_10805.
* Acetaldehyde <=> Acetate. Acetaldehyde + NADP+ + H2O <=> Acetate + NADPH + H+ (R00711, EC 1.2.1.-). Catalysed by aldehyde dehydrogenase: AN401_05440.
* Ethanol <=> Acetaldehyde. Ethanol + NAD+ <=> Acetaldehyde + NADH + H+ (R00754, EC 1.1.1.1). Catalysed by S-(hydroxymethyl)glutathione dehydrogenase / alcohol dehydrogenase: AN401_15290; acetaldehyde dehydrogenase / alcohol dehydrogenase: AN401_05335; alcohol dehydrogenase: AN401_05445.
* (R)-S-Lactoylglutathione => (R)-Lactate. (R)-S-Lactoylglutathione + H2O <=> Glutathione + (R)-Lactate (R01736, EC 3.1.2.6). Catalysed by hydroxyacylglutathione hydrolase: AN401_08720, AN401_14250.
* (R)-S-Lactoylglutathione <=> Methylglyoxal. (R)-S-Lactoylglutathione <=> Glutathione + Methylglyoxal (R02530, EC 4.4.1.5). Catalysed by lactoylglutathione lyase: AN401_09775.

## Other genes on the map
* AN401_00570: bifunctional glyoxylate/hydroxypyruvate reductase B [K00090; EC 1.1.1.79, 1.1.1.81, 1.1.1.215]
* AN401_09420: 5-carboxymethyl-2-hydroxymuconate delta-isomerase [K29029; EC 5.3.2.2]

## Compounds on the reference map, across all species
Pyruvate; Acetyl-CoA; Acetate; Oxaloacetate; Succinate; Formate; Thiamin diphosphate; Phosphoenolpyruvate; Malonyl-CoA; Acetaldehyde; Fumarate; (S)-Malate; (S)-Lactate; Acetyl phosphate; (R)-Lactate; Acetoacetyl-CoA; (S)-Lactaldehyde; Ethanol; Methylglyoxal; (R)-Lactaldehyde; (R)-2-Hydroxybutane-1,2,4-tricarboxylate; (R)-2-Ethylmalate; alpha-Isopropylmalate; Acetylenedicarboxylate; (R)-S-Lactoylglutathione; 2-Hydroxyethylenedicarboxylate; 2-(alpha-Hydroxyethyl)thiamine diphosphate; Acetyl adenylate; 2-Propylmalate; Enzyme N6-(lipoyl)lysine; Enzyme N6-(dihydrolipoyl)lysine; [Dihydrolipoyllysine-residue acetyltransferase] S-acetyldihydrolipoyllysine

Name of this pathway: Pyruvate metabolism - Zobellella denitrificans
KEGG pathway zdf00620
Class: Metabolism > Carbohydrate metabolism

## Modules complete in this genome
* Phosphate acetyltransferase-acetate kinase pathway, acetyl-CoA => acetate (M00579)
* CAM (Crassulacean acid metabolism), dark (M00168)
* Pyruvate oxidation, pyruvate => acetyl-CoA (M00307)

## Related pathways
* Glycolysis / Gluconeogenesis; Citrate cycle (TCA cycle); Fatty acid biosynthesis; Alanine, aspartate and glutamate metabolism; Glycine, serine and threonine metabolism; Valine, leucine and isoleucine biosynthesis; Lysine biosynthesis; Glyoxylate and dicarboxylate metabolism; Propanoate metabolism; Butanoate metabolism; Nicotinate and nicotinamide metabolism
